A KEGG organism pathway
Organism: Chamaesiphon minutus (Prokaryotes > Bacteria > Cyanobacteriota > Chamaesiphon)
Projected from a reference pathway through KEGG orthologs, so not all of it need apply to this organism.

## Reactions
  L-Glutamate => L-Glutamyl 5-phosphate. ATP + L-Glutamate <=> ADP + L-Glutamyl 5-phosphate (R00239, EC 2.7.2.11). Catalysed by glutamate 5-kinase: Cha6605_2689.
  L-Glutamyl 5-phosphate => L-Glutamate 5-semialdehyde. L-Glutamate 5-semialdehyde + Orthophosphate + NADP+ <=> L-Glutamyl 5-phosphate + NADPH + H+ (R03313, EC 1.2.1.41). Catalysed by glutamate-5-semialdehyde dehydrogenase: Cha6605_3725, Cha6605_4180.

## Compounds on the reference map, across all species
CoA; L-Glutamate; Malonyl-CoA; L-Cysteine; L-Proline; Pantetheine; Pantetheine 4'-phosphate; L-Glutamate 5-semialdehyde; L-Glutamyl 5-phosphate; (S)-1-Pyrroline-5-carboxylate; Thienamycin; (5R)-Carbapen-2-em-3-carboxylate; Epithienamycin E; (2S,5S)-trans-Carboxymethylproline; (3S,5S)-Carbapenam-3-carboxylic acid; 8-Dehydroxythienamycin; Northienamycin; OA-6129 B1; OA-6129 B2; N-Acetylthienamycin; Epithienamycin F; OA-6129 A; OA-6129 C; MM 4550; Deacetylepithienamycin F; C20817; C20818; C20819; 2,3-Dihydrothienamycin; C20821; C20822; C20823

Name of this pathway: Carbapenem biosynthesis - Chamaesiphon minutus
KEGG pathway cmp00332
Class: Metabolism > Biosynthesis of other secondary metabolites

Carbapenems are broad-spectrum beta-lactam antibiotics, which are often considered as the antibiotics of last resort. A naturally occurring carbapenem, thienamycin, was first discovered in Streptomyces cattleya. This diagram shows how a simple carbapenem, carbapenem-3-carboxylate, is synthesized from malonyl-CoA and pyrroline-5-carboxylate. For structurally complex carbapenems, such as thienamycin, olivanic acid, epi-thienamycin and carbapenems of the OA-6129 group, uncertainty remains about the mechanism and timing for the inversion of the C-5 carbapenam bridgehead, the desaturation of the C-2/C-3 bond and the attachment of the C-2 and C-6 side chains.

## Related pathways
  Arginine and proline metabolism
